Regulon: glysoja_037637 targets
Species: Glycine soja
Database: PlantRegMap
Method: promoter motif matches that lie in conserved elements or pass the FunTFBS conservation filter

Targets with a functional binding site (FunTFBS) (28):
glysoja_004877, glysoja_036880, glysoja_011816, glysoja_002625, glysoja_028954, glysoja_023467, glysoja_001916, glysoja_039274, glysoja_016352, glysoja_008127, glysoja_016529, glysoja_009327, glysoja_002333, glysoja_027788, glysoja_019271, glysoja_001355, glysoja_027339, glysoja_036067, glysoja_022633, glysoja_007609, glysoja_034178, glysoja_033804, glysoja_027821, glysoja_047750, glysoja_040407,
glysoja_014729, glysoja_042276, glysoja_005308

Targets with a motif in a conserved element (43):
glysoja_024365, glysoja_011031, glysoja_028132, glysoja_020846, glysoja_013174, glysoja_021550, glysoja_014363, glysoja_014139, glysoja_046202, glysoja_050074, glysoja_037589, glysoja_013478, glysoja_003405, glysoja_025775, glysoja_002500, glysoja_006480, glysoja_020217, glysoja_015602, glysoja_002015, glysoja_009988, glysoja_018733, glysoja_021207, glysoja_006982, glysoja_006730, glysoja_026306,
glysoja_019916, glysoja_049781, glysoja_049009, glysoja_033049, glysoja_037395, glysoja_033549, glysoja_025731, glysoja_030535, glysoja_026109, glysoja_017296, glysoja_006791, glysoja_035466, glysoja_043643, glysoja_035534, glysoja_029973, glysoja_047582, glysoja_009423, glysoja_000820
